# Chloroalkane and chloroalkene degradation - Streptomyces avermitilis
KEGG pathway sma00625
Organism: Streptomyces avermitilis (Prokaryotes > Bacteria > Actinomycetota > Streptomyces)
Projected from a reference pathway through KEGG orthologs, so not all of it need apply to this organism.
Class: Metabolism > Xenobiotics biodegradation and metabolism

Reactions
* Formaldehyde => Formate. Formaldehyde + NAD+ + H2O <=> Formate + NADH + H+ (R00604, EC 1.2.1.46). Catalysed by glutathione-independent formaldehyde dehydrogenase: SAVERM_7229, fdhA (SAVERM_963).
* 1,2-Dichloroethane => 2-Chloroethanol. 1,2-Dichloroethane + H2O <=> 2-Chloroethanol + Hydrochloric acid (R05284, EC 3.8.1.5). Catalysed by haloalkane dehalogenase: SAVERM_4779.
* Chloroacetaldehyde => Chloroacetic acid. Chloroacetaldehyde + NAD+ + H2O <=> Chloroacetic acid + NADH + H+ (R05286, EC 1.2.1.3). Catalysed by aldehyde dehydrogenase (NAD+): aldH (SAVERM_1187), SAVERM_3347, SAVERM_4650, SAVERM_5852, SAVERM_6595.
* Chloroacetic acid => Glycolate. Chloroacetic acid + H2O <=> Glycolate + Hydrochloric acid (R05287, EC 3.8.1.2). Catalysed by 2-haloacid dehalogenase: SAVERM_737.
* trans-1,3-Dichloropropene => trans-3-Chloro-2-propene-1-ol. trans-1,3-Dichloropropene + H2O <=> trans-3-Chloro-2-propene-1-ol + Hydrochloric acid (R05367, EC 3.8.1.5). Catalysed by haloalkane dehalogenase: SAVERM_4779.
* trans-3-Chloro-2-propene-1-ol => trans-3-Chloroallyl aldehyde. trans-3-Chloro-2-propene-1-ol + NAD+ <=> trans-3-Chloroallyl aldehyde + NADH + H+ (R05233, EC 1.1.1.1). Catalysed by alcohol dehydrogenase: adhA2 (SAVERM_1357); S-(hydroxymethyl)glutathione dehydrogenase / alcohol dehydrogenase: SAVERM_5871; alcohol dehydrogenase, propanol-preferring: adhA1 (SAVERM_1141).
* trans-3-Chloroallyl aldehyde => trans-3-Chloroacrylic acid. trans-3-Chloroallyl aldehyde + H2O <=> trans-3-Chloroacrylic acid + 2 H+ (R05237, EC 1.2.1.3). Catalysed by aldehyde dehydrogenase (NAD+): aldH, SAVERM_3347, SAVERM_4650, SAVERM_5852, SAVERM_6595.
* cis-1,3-Dichloropropene => cis-3-Chloro-2-propene-1-ol. cis-1,3-Dichloropropene + H2O <=> cis-3-Chloro-2-propene-1-ol + Hydrochloric acid (R05368, EC 3.8.1.5). Catalysed by haloalkane dehalogenase: SAVERM_4779.
* cis-3-Chloro-2-propene-1-ol => cis-3-Chloroallyl aldehyde. cis-3-Chloro-2-propene-1-ol + NAD+ <=> cis-3-Chloroallyl aldehyde + NADH + H+ (R05234, EC 1.1.1.1). Catalysed by alcohol dehydrogenase: adhA2; S-(hydroxymethyl)glutathione dehydrogenase / alcohol dehydrogenase: SAVERM_5871; alcohol dehydrogenase, propanol-preferring: adhA1.
* cis-3-Chloroallyl aldehyde => cis-3-Chloroacrylic acid. cis-3-Chloroallyl aldehyde + H2O <=> cis-3-Chloroacrylic acid + 2 H+ (R05238, EC 1.2.1.3). Catalysed by aldehyde dehydrogenase (NAD+): aldH, SAVERM_3347, SAVERM_4650, SAVERM_5852, SAVERM_6595.

Compounds on the reference map, across all species
CO2; Acetyl-CoA; Glyoxylate; Formate; Formaldehyde; Acetaldehyde; Glycolate; Oxalate; 3-Oxopropanoate; CO; Ethylene glycol; Acetylene; Dichloromethane; Ethylene; Ethylene oxide; trans-1,3-Dichloropropene; cis-1,3-Dichloropropene; trans-3-Chloro-2-propene-1-ol; cis-3-Chloro-2-propene-1-ol; trans-3-Chloroallyl aldehyde; trans-3-Chloroacrylic acid; cis-3-Chloroacrylic acid; 1,2-Dichloroethane; 2-Chloroethanol; Chloroacetaldehyde; Chloroacetic acid; Tetrachloroethene; Trichloroethene; trans-1,2-Dichloroethene; cis-1,2-Dichloroethene; Vinyl chloride; Trichloroethanol; TCE epoxide; Dichloroacetate; Trichloroacetate; Chloral; cis-3-Chloroallyl aldehyde; 1,1,1-Trichloroethane; 1,1-Dichloroethane; Chloroethane; Chloroethylene oxide; 2-Hydroxyethyl-CoM; 2-Chloro-2-hydroxyethyl-CoM

Related pathways
* Pyruvate metabolism; Glyoxylate and dicarboxylate metabolism; Methane metabolism
